Organism: Arachis hypogaea

Inferred computationally, by protein orthology, from the curated rice pathway; names of forms and residue numbers follow that pathway's proteins.

Steps in order:

Step 1: Allene-oxide cyclase
Equation: 12,13(S)-epoxylinolenate => 12-oxo-cis-10,15-phytodienoate
Takes place in: cytosol
Catalysed by: Homologues of allene oxide cyclase 4 (LOC_OS03G32314.1), allene-oxide cyclase activity (EC 5.3.99.6)
Where:
  12,13(S)-epoxylinolenate = (9Z,13S,15Z)-12,13-epoxyoctadeca-9,11,15-trienoic acid
  12-oxo-cis-10,15-phytodienoate = (15Z)-12-oxophyto-10,15-dienoic acid
  Homologues of allene oxide cyclase 4 (LOC_OS03G32314.1) = any of LOC112716691, arahy.Tifrunner.gnm2.ann2.Ah04g431700, LOC112783372, LOC112740621, arahy.Tifrunner.gnm2.ann2.Ah19g070700, arahy.Tifrunner.gnm2.ann2.Ah08g292700, arahy.Tifrunner.gnm2.ann2.Ah14g502700, arahy.Tifrunner.gnm2.ann2.Ah02g343800, arahy.Tifrunner.gnm2.ann2.Ah06g374000
Followed by: step 2

Step 2: 12-oxophytodienoate reductase
Equation: NADPH + 12-oxo-cis-10,15-phytodienoate + H+ => NADP+ + 3-oxo-2-(cis-2'-pentenyl)-cyclopentane-1-octanoate
Takes place in: cytosol
Catalysed by: Homologues of 12-oxophytodienoate reductase (LOC_OS08G35740.1), 12-oxophytodienoate reductase activity (EC 1.3.1.42)
Where:
  3-oxo-2-(cis-2'-pentenyl)-cyclopentane-1-octanoate = 8-[(1R,2R)-3-oxo-2-{(Z)-pent-2-en-1-yl}cyclopentyl]octanoic acid
  Homologues of 12-oxophytodienoate reductase (LOC_OS08G35740.1) = any of arahy.Tifrunner.gnm2.ann2.Ah01g287900, arahy.Tifrunner.gnm2.ann2.Ah11g496900

Step 3: a phosphatidylcholine+H2O->a 1-acyl-2-lyso-glycerophosphocholine+linolenate
Equation: PC + H2O => 1-acylglycerophosphocholine + ALA
Takes place in: cytosol
Catalysed by: Homologues of phospholipase A2 (LOC_OS03G50030.1), A2-type glycerophospholipase activity (EC 3.1.1.4)
Where:
  PC = 1,2-diacyl-sn-glycero-3-phosphocholine
  ALA = alpha-linolenic acid
  Homologues of phospholipase A2 (LOC_OS03G50030.1) = any of LOC112802015, LOC112751350
Followed by: step 4

Step 4: O2+linolenate->13-HPOT
Equation: ALA + O2 => 13-HPOT
Takes place in: cytosol
Catalysed by: Homologues of lipoxygenase protein (LOC_OS03G08220.1), linoleate 13S-lipoxygenase activity (EC 1.13.11.12)
Where:
  13-HPOT = (9Z,11E,13S,15Z)-13-hydroperoxyoctadeca-9,11,15-trienoic acid
  Homologues of lipoxygenase protein (LOC_OS03G08220.1) = any of arahy.Tifrunner.gnm2.ann2.Ah13g496400, LOC112758622, LOC112710496, arahy.Tifrunner.gnm2.ann2.Ah06g013500, LOC112730234, arahy.Tifrunner.gnm2.ann2.Ah02g229500, LOC112777604

Participating genes (20): LOC112710496, LOC112716691, LOC112730234, LOC112740621, LOC112751350, LOC112758622, LOC112777604, LOC112783372, LOC112802015, arahy.Tifrunner.gnm2.ann2.Ah01g287900, arahy.Tifrunner.gnm2.ann2.Ah02g229500, arahy.Tifrunner.gnm2.ann2.Ah02g343800, arahy.Tifrunner.gnm2.ann2.Ah04g431700, arahy.Tifrunner.gnm2.ann2.Ah06g013500, arahy.Tifrunner.gnm2.ann2.Ah06g374000, arahy.Tifrunner.gnm2.ann2.Ah08g292700, arahy.Tifrunner.gnm2.ann2.Ah11g496900, arahy.Tifrunner.gnm2.ann2.Ah13g496400, arahy.Tifrunner.gnm2.ann2.Ah14g502700, arahy.Tifrunner.gnm2.ann2.Ah19g070700

Name of the pathway: Jasmonic acid biosynthesis
Plant Reactome R-AHY-1119332; GO: jasmonic acid biosynthetic process (GO:0009695)

Part of: Hormone signaling, transport, and metabolism